Ether lipid biosynthesis in Rhadina sibilatrix

Class: Glycerolipid metabolism. Proteins placed by automatic annotation (unreviewed entries).

Member: alkylglycerone-phosphate synthase (EC 2.5.1.26). Genes: Agps_1 (RHASIB_R00996, A0A7L2MFR0), Agps_0 (RHASIB_R00995, A0A7L2MGQ1), Agps_2 (RHASIB_R00997, A0A7L2MGV1)
  a long chain fatty alcohol + a 1-acylglycerone 3-phosphate = a 1-O-alkylglycerone 3-phosphate + a long-chain fatty acid + H(+) [RHEA:36171]
